Pathway: Lysosome - Corynebacterium efficiens
KEGG pathway cef04142
Organism: Corynebacterium efficiens (Prokaryotes > Bacteria > Actinomycetota > Corynebacterium)
The steps and any description are KEGG's general ones. This genome's genes are matched to them by orthology.
Class: Cellular Processes > Transport and catabolism

[Genes]
- CE1569: conserved hypothetical protein [K13444; EC 1.8.3.7]
- CE2379: putative beta-glucuronidase [K01195; EC 3.2.1.31]
